Pathway: Protein export - Geobacillus sp. Y412MC52
KEGG pathway gya03060
Organism: Geobacillus sp. Y412MC52 (Prokaryotes > Bacteria > Bacilli > Geobacillus)
The steps and any description are KEGG's general ones. This genome's genes are matched to them by orthology.
Class: Genetic Information Processing > Folding, sorting and degradation

[Genes]
GYMC52_0128: preprotein translocase, SecY subunit [K03076]
GYMC52_0093: preprotein translocase, SecE subunit [K03073]
GYMC52_3154: preprotein translocase, SecG subunit [K03075]
GYMC52_2618: protein-export membrane protein SecD [K12257]
GYMC52_2622: preprotein translocase, YajC subunit [K03210]
GYMC52_1761: membrane protein insertase, YidC/Oxa1 family [K03217]
GYMC52_3593: membrane protein insertase, YidC/Oxa1 family [K03217]
GYMC52_3224: preprotein translocase, SecA subunit [K03070; EC 7.4.2.8]
GYMC52_3292: preprotein translocase, SecA subunit [K03070; EC 7.4.2.8]
GYMC52_1101: signal recognition particle protein [K03106; EC 3.6.5.4]
ffs (GYMC52_R0006): SRP RNA; RNA component of signal recognition particle [K01983]
GYMC52_1099: signal recognition particle-docking protein FtsY [K03110]
GYMC52_0226: twin-arginine translocation protein, TatA/E family subunit [K03116]
GYMC52_1480: twin-arginine translocation protein, TatA/E family subunit [K03116]
GYMC52_0227: Sec-independent protein translocase, TatC subunit [K03118]
GYMC52_0607: signal peptidase I [K03100; EC 3.4.21.89]
GYMC52_1110: signal peptidase I [K03100; EC 3.4.21.89]
GYMC52_1037: lipoprotein signal peptidase [K03101; EC 3.4.23.36]
